seleno-amino acid biosynthesis (plants)

Organism: Chromochloris zofingiensis
Source: CzofingiensisCyc enzyme list, placed on PMN pathways by enzyme name (computationally predicted pathway/genome database)

Identifier: PWY-6936
Synonyms: Se-amino acid biosynthesis; L-selenocysteine and L-selenomethionine biosynthesis
Pathway class: Other Amino Acid Biosynthesis
Evidence in the reference record: computational

Summary (from the reference record of this pathway):
General Background Selenium is an essential micronutrient for animals and humans but has not yet been proven to be an essential micronutrient for land plants [PMID 11683552, 16307305]. There is evidence, however, of Chlamydomonas proteins that contains a selenocysteine residue suggesting that algal species might also require Se0 [PMID 17105189, 12110581]. The health requirement of Se0 for humans and animals can be met by crops and forage plants that contain selenocompounds. Helianthus annuus among the oilseed crops was shown to be a good source for this micronutrient [PMID 15012198]. In addition, there is evidence that certain seleno-compounds, including selenomethionine, have anti-carcinogenic properties [PMID 14748935]. Despite its importance as a micronutrient, higher concentrations of Se0 are toxic to humans, other animals, and plants largely because transporters and enzymes involved in sulfur and sulfo-compound metabolism can often erroneously substitute Se0 for sulfur and can misincorporate seleno-amino acids into proteins [PMID 21913064, 12753978, 16661781]. In general, plants take up both selenate and selenite from soil. A series of reduction steps converts selenate to selenide / hydrogen selenide and this is assimilated into the seleno-amino acids selenocysteine and selenomethionine [PMID 19309459]. In Se accumulator plants, these seleno-amino acids may be modified to create organic seleno-compounds for storage. Seasonal weeds like Silene gallica and Avena sterilis ludoviciana along with perennial weeds like Cirsium arvense employ this strategy and accumulate high amounts of Se0 [PMID 19800657]. Se accumulation can help to protect plants against attacks by prairie dogs, insects, and fungi (see refs in [PMID 21628258]). Other plants, like Arabidopsis thaliana col generate seleno-compounds as well, but rather than storing them, they transform them into less toxic volatile compounds such as dimethyl selenide (DMSe) that can then be released from the plants [PMID 10759525]. This process is also called phytovolatilization [PMID 19656903]. While these strategies directly benefit the plants that employ them, they can also be put to use for the phytoremediation of seleniferous soils that contain dangerously high amounts of Se0. Numerous insights into endogenous seleno-compound metabolism in plants have been gained through efforts to engineer plants that show improved selenium phytoremediation abilities [PMID 15005814, 19800657, 19893365, 17445958, 10759525]. About this pathway Selenocysteine formation likely parallels the cysteine biosynthetic pathway in plants, and may use many of the same enzymes.The first step in cysteine biosynthesis involes a serine acetyltransferase (SAT). While there is definite evidence of enzymes capable of producing O-acetyl-L-serine in Arabidopsis and many other plant species, these enzymes have not yet been explicitly linked to selenium metabolism in planta. In fact, when SAT activity is compared across different Astragalus species that accumulate vastly different levels of selenium, no correlation is detected [PMID 15941393]. Selenocysteine formation is likely to be catalyzed by O-acetyl-L-serine (thiol) lyase (OAS-TL) enzymes and selenocysteine production in the presence of O-acteyl-serine has been measured in a number of plants including including Pisum sativum (pea), clover, and several Astralagus species. This activity could be competitively inhibited by sulfur, and conversely, cysteine biosynthesis could be competetively inhibited by selenium, arguing that these reactions are catalyzed by the same enzymes. Direct evidence for OAS-TL-based production of selenocysteine has only been demonstrated in the bacteria Paracoccus denitrificans to date [PMID 14692], but it is likely that plant OAS-TLs catalyze this reaction, too. L-selenocystathionine production probably depends on the activity of the cystathionine synthase enzymes that play a comparable role in sulfate metabolism. Over-expression of an Arabidopsis CGS1 enzyme in Brassica juncea appears to increase flux through this pathway and leads to higher levels of volatile selenium compound production [PMID 14618405]. Evidence for activity of the next enzyme in the pathway, β-(seleno)cystathionine lyase can be detected in plant extracts from several species including selenium non-accumulators, such as spinach (see L-cystathione β-lyase / β L-selenocystathionase ), pea and Se accumulators, such as Astragalus bisulcatus. As seen for many other enzymes in this pathway, it is active with both the sulfur and selenium analogs. The final step toward selenomethionine biosynthesis could be catalyzed by at least three different types of enzymes if the proteins involved in methionine biosynthesis II also participate in selenomethionine (Se-Met) metabolism. For instance, E.coli has both cobalamin-dependent (2.1.1.13) and cobalamin-independent enzymes (2.1.1.14) that can catalyze the formation of Se-Met [PMID 11078203]. No cobalamin-independent candidates have been found in Arabidopsis. On the other hand, it does have three cobalamin-independent methionine synthases (see 2.1.14) which could also potentially accept selenohomocysteine, but their role in seleno-amino acid biosynthesis has not yet been tested [PMID 15024005]. These seleno-amino acids can be misincorporated during protein synthesis. To prevent this, selenium accumulating or hyperaccumulating plants typically transform them into non-coding seleno-amino acids, such as Se-methylselenocysteine or other related compounds. Non-accumulating plants employ a different strategy and further metabolize these seleno-amino acids into the production of volatile compounds that can be released into the atmosphere [PMID 16307305].

Reaction steps:
1. L-serine + acetyl-CoA => O-acetyl-L-serine + coenzyme A (EC 2.3.1.30; SERINE-O-ACETTRAN-RXN)
   enzyme: serine acetyltransferase, encoded by Cz03g32170, Cz08g32070
2. O-acetyl-L-serine + hydrogen selenide => L-selenocysteine + acetate + H+ (EC 2.5.1.47; RXN-12726)
   enzyme: selenocysteine synthase, encoded by Cz10g24090
3. L-selenocysteine + O-phospho-L-homoserine => phosphate + L-selenocystathionine (EC 2.5.1; RXN-12728)
   no enzyme is linked to this step in the database
4. L-selenocystathionine + H2O => seleno-L-homocysteine + pyruvate + ammonium (EC 4.4.1.13; RXN-12729)
   no enzyme is linked to this step in the database
5. seleno-L-homocysteine + 5-methyltetrahydropteroyl tri-L-glutamate => L-selenomethionine + tetrahydropteroyl tri-L-glutamate (EC 2.1.1.14; RXN-12730)
   no enzyme is linked to this step in the database

Genes (3): Cz03g32170, Cz08g32070, Cz10g24090
